Organism: Paraplanobispora siamensis. Proteins placed by automatic annotation (unreviewed entries).

Sub-pathway: CDP-diacylglycerol from sn-glycerol 3-phosphate
Step 3 of 3: phosphatidate cytidylyltransferase (EC 2.7.7.41). Genes: Psi01_08690 (A0A8J3SBE7)
  a 1,2-diacyl-sn-glycero-3-phosphate + CTP + H(+) = a CDP-1,2-diacyl-sn-glycerol + diphosphate [RHEA:16229]

Pathway: CDP-diacylglycerol biosynthesis (phospholipid metabolism) in Paraplanobispora siamensis.
